Organism: Monilinia fructicola. Proteins placed by automatic annotation (unreviewed entries).

Sub-pathway: CO(2) and NH(3) from urea (urease route)
Step 1 of 1: urease (EC 3.5.1.5). Genes: EYC84_004818 (A0A5M9K9Y2)
  urea + 2 H2O + H(+) = hydrogencarbonate + 2 NH4(+) [RHEA:20557]

Pathway: urea degradation (nitrogen metabolism) in Monilinia fructicola.
